Protein homeostasis > proteolysis > serine-type peptidase activities > S1-class protease (Deg)
Aegilops tauschii, MapMan bin assignment (PLAZA 5.0)

Identifier: 19.4.2.3
Parent bin: Protein homeostasis > proteolysis > serine-type peptidase activities

Genes assigned to this bin (10):
AET1Gv20227500 AET1Gv20630900 AET1Gv20751400 AET1Gv20973300 AET2Gv20734700 AET4Gv20179500 AET5Gv20101600 AET6Gv20700500 AET6Gv20764900 AET7Gv20487500
